AGORA2 Paeniclostridium sordellii W2948: Propanoate metabolism
Organism: Paeniclostridium sordellii W2948
10 reactions and 7 genes.
Reactions are grouped by the subsystem they have in other AGORA2 strains.

1. Acetoacetyl Coenzyme A:Acetate Coa-Transferase, EC 6.2.1.16
   Acetoacetate + ATP + CoA -> Acetoacetyl-CoA + AMP + Diphosphate  (cytoplasm)
   Genes: unknown gene and Paeniclostridium_sordellii_W2948__.RAST.CDS.2117

2. Methylmalonyl-CoA mutase, EC 5.4.99.2
   Succinyl-CoA <-> (R)-methylmalonyl-CoA(5-)  (cytoplasm)
   Genes: Paeniclostridium_sordellii_W2948__.RAST.CDS.1530

3. methylmalonyl-CoA epimerase, EC 5.1.99.1
   (R)-methylmalonyl-CoA(5-) <-> (S)-methylmalonyl-CoA(5-)  (cytoplasm)
   Genes: Paeniclostridium_sordellii_W2948__.RAST.CDS.1527

4. 2-Oxobutanoate formate lyase, EC 2.3.1.54
   2-Oxobutanoate + CoA -> Formate + Propanoyl-CoA  (cytoplasm)
   Genes: Paeniclostridium_sordellii_W2948__.RAST.CDS.2940 or Paeniclostridium_sordellii_W2948__.RAST.CDS.720 or Paeniclostridium_sordellii_W2948__.RAST.CDS.1613

5. 2-Methylcitrate Synthase, EC 2.3.3.5
   H2O + Oxaloacetate + Propanoyl-CoA -> 2-methylcitrate(3-) + CoA + H+  (cytoplasm)

6. 2-methylcitrate dehydratase, EC 4.2.1.79
   2-methylcitrate(3-) -> (Z)-but-2-ene-1,2,3-tricarboxylate + H2O  (cytoplasm)

7. 2-Methylisocitrate Dehydratase, EC 4.2.1.99
   (Z)-but-2-ene-1,2,3-tricarboxylate + H2O <-> (2S,3R)-3-hydroxybutane-1,2,3-tricarboxylate  (cytoplasm)

8. methylisocitrate lyase, EC 4.1.3.30
   (2S,3R)-3-hydroxybutane-1,2,3-tricarboxylate <-> Pyruvate + Succinate  (cytoplasm)

9. Phosphate acetyltransferase, EC 2.3.1.8
   phosphate + Propanoyl-CoA -> CoA + Propanoyl phosphate  (cytoplasm)

10. Propionate kinase, EC 2.7.2.1
   ADP + Propanoyl phosphate <-> ATP + Propionate  (cytoplasm)
   Genes: Paeniclostridium_sordellii_W2948__.RAST.CDS.2251